EMBL GEMs Streptomyces atratus OK008: Transport
Organism: Streptomyces atratus OK008
93 reactions and 89 genes.
The model file names no subsystems; reactions are grouped by the subsystem or pathway that their identifiers have in BiGG, VMH, KEGG or MetaCyc, so a group may be only a fragment of its pathway.

- H+ [extracellular space] + 2 Hydroxymethyl phenol [extracellular space] ⇌ H+ [cytosol] + 2 Hydroxymethyl phenol [cytosol]. 2  hydroxymethyl phenol transport inout via proton symport, no gene assigned.
- H+ [extracellular space] + 2-Phosphoglycolate [extracellular space] ⇌ 2-Phosphoglycolate [cytosol] + H+ [cytosol]. 2 Phosphoglycolate transport inout via proton symport, no gene assigned.
- 3'-AMP [extracellular space] + H+ [extracellular space] ⇌ H+ [cytosol] + 3'-AMP [cytosol]. 3  AMP transport inout via proton symport, no gene assigned.
- 3'-cmp [extracellular space] + H+ [extracellular space] ⇌ H+ [cytosol] + 3'-cmp [cytosol]. 3  CMP transport in via proton symport, no gene assigned.
- 3'-GMP [extracellular space] + H+ [extracellular space] ⇌ H+ [cytosol] + 3'-GMP [cytosol]. Guanosine 3  phsophate transport inout via proton symport, no gene assigned.
- 3'-UMP [extracellular space] + H+ [extracellular space] ⇌ H+ [cytosol] + 3'-UMP [cytosol]. 3  UMP transport in via proton symport, no gene assigned.
- L Arabinitol [extracellular space] ⇌ L Arabinitol [cytosol]. L arabinitol transport via passive diffusion, no gene assigned.
- ATP [cytosol] + H2O [cytosol] + R Acetoin [extracellular space] → ADP [cytosol] + H+ [cytosol] + Phosphate [cytosol] + R Acetoin [cytosol]. Acetoin transport via ABC system, no gene assigned.
- Acetyl-cystine-bimane [cytosol] ⇌ Acetyl-cystine-bimane [extracellular space]. ACYSBMNt, no gene assigned.
- Adenosine [extracellular space] + H+ [extracellular space] → Adenosine [cytosol] + H+ [cytosol]. Adenosine transport in via proton symport, encoded by WP_037697846.1.
- ATP [cytosol] + H2O [cytosol] + L-Arabinose [extracellular space] → ADP [cytosol] + L-Arabinose [cytosol] + H+ [cytosol] + Phosphate [cytosol]. L-arabinose transport via ABC system (EC 3.6.3.17), encoded by WP_037702355.1 or (WP_037695259.1 and WP_037702355.1 and WP_078840459.1) or (WP_037696585.1 and WP_051956678.1 and WP_051956981.1).
- Phosphoenolpyruvate [cytosol] + Arbutin [extracellular space] → Arbutin 6-phosphate [cytosol] + Pyruvate [cytosol]. Arbutin transport via PEPPyr PTS, no gene assigned.
- L-Asparagine [extracellular space] + H+ [extracellular space] ⇌ L-Asparagine [cytosol] + H+ [cytosol]. L asparagine reversible transport via proton symport, encoded by WP_037691387.1.
- L-Aspartate [extracellular space] + H+ [extracellular space] ⇌ L-Aspartate [cytosol] + H+ [cytosol]. L aspartate reversible transport via proton symport, encoded by WP_037697437.1.
- Beta-Alanine [extracellular space] + H+ [extracellular space] → Beta-Alanine [cytosol] + H+ [cytosol]. Beta Alanine transport in via proton symport, encoded by WP_037698233.1 or WP_078839964.1.
- Bimane [cytosol] ⇌ Bimane [extracellular space]. BMNt, no gene assigned.
- ATP [cytosol] + H2O [cytosol] + Butanesulfonate [extracellular space] → ADP [cytosol] + H+ [cytosol] + Phosphate [cytosol] + Butanesulfonate [cytosol]. Butanesulfonate transport via ABC system, encoded by WP_037696345.1 and WP_037696349.1 and WP_037697536.1.
- ATP [cytosol] + Calcium [cytosol] + H2O [cytosol] → ADP [cytosol] + H+ [cytosol] + Phosphate [cytosol] + Calcium [extracellular space]. Calcium efflux  via ABC system (EC 3.6.3, 3.6.3.8), encoded by WP_078840053.1.
- Calcium [cytosol] + H+ [extracellular space] ⇌ H+ [cytosol] + Calcium [extracellular space]. Calcium transport inout via proton antiporter, encoded by WP_037692241.1.
- ATP [cytosol] + Cadmium [cytosol] + H2O [cytosol] → ADP [cytosol] + H+ [cytosol] + Phosphate [cytosol] + Cadmium [extracellular space]. Cadmium transport out via ABC system (EC 3.6.3.46), encoded by WP_037696548.1.
- ATP [cytosol] + H2O [cytosol] + Choline [extracellular space] → ADP [cytosol] + Choline [cytosol] + H+ [cytosol] + Phosphate [cytosol]. Choline transport via ABC system, encoded by (WP_037692458.1 and WP_037692711.1) or (WP_037697840.1 and WP_037697842.1 and WP_037697844.1 and WP_051956750.1).
- Co2+ [cytosol] ⇌ Co2+ [extracellular space]. Cobalt (Co+2) transport via diffusion (extracellular to cytoplasm), encoded by WP_037688881.1.
- ATP [cytosol] + H2O [cytosol] + L-Carnitine [extracellular space] → ADP [cytosol] + L-Carnitine [cytosol] + H+ [cytosol] + Phosphate [cytosol]. L-carnitine transport via ABC system, encoded by (WP_037692458.1 and WP_037692711.1) or (WP_037697840.1 and WP_037697842.1 and WP_037697844.1 and WP_051956750.1).
- Cytosine [extracellular space] + H+ [extracellular space] → Cytosine [cytosol] + H+ [cytosol]. Cytosine transport in via proton symport, encoded by WP_037694472.1 or WP_037697846.1.
- H+ [extracellular space] + Diacetyl [cytosol] → H+ [cytosol] + Diacetyl [extracellular space]. Diacetyl transport out via proton antiport, no gene assigned.
- Dihydroxyacetone [extracellular space] ⇌ Dihydroxyacetone [cytosol]. Dihydroxyacetone transport via facilitated diffusion, no gene assigned.
- ATP [cytosol] + H2O [cytosol] + Cys-Gly [extracellular space] → ADP [cytosol] + Cys-Gly [cytosol] + H+ [cytosol] + Phosphate [cytosol]. Dipeptide transport via ABC system  cgly, encoded by WP_037688047.1 and WP_037688791.1 and WP_037688796.1 and WP_078839854.1.
- ATP [cytosol] + H2O [cytosol] + Ethanesulfonate [extracellular space] → ADP [cytosol] + H+ [cytosol] + Phosphate [cytosol] + Ethanesulfonate [cytosol]. Ethanesulfonate transport via ABC system, encoded by WP_037696345.1 and WP_037696349.1 and WP_037697536.1.
- ATP [cytosol] + H2O [cytosol] + Fe2+ [extracellular space] → ADP [cytosol] + Fe2+ [cytosol] + H+ [cytosol] + Phosphate [cytosol]. Iron (II) transport via ABC system, encoded by WP_037698701.1.
- D-Fructose [periplasm] + H+ [periplasm] → D-Fructose [cytosol] + H+ [cytosol]. D-fructose transport in via proton symport (periplasm), encoded by WP_037689873.1.
- Fumarate [extracellular space] + H+ [extracellular space] ⇌ Fumarate [cytosol] + H+ [cytosol]. Fumarate reversible transport via symport, encoded by WP_037689394.1 or WP_037697437.1.
- D-Galactose [extracellular space] + H+ [extracellular space] → D-Galactose [cytosol] + H+ [cytosol]. D galactose transport in via proton symport, encoded by WP_037697850.1.
- Phosphoenolpyruvate [cytosol] + Galactitol [extracellular space] → Galactitol 1-phosphate [cytosol] + Pyruvate [cytosol]. Galactitol transport via PEP:Pyr PTS, no gene assigned.
- D-Galacturonate [extracellular space] + H+ [extracellular space] ⇌ D-Galacturonate [cytosol] + H+ [cytosol]. D-galacturonate transport via proton symport, reversible, encoded by WP_037693944.1.
- Phosphoenolpyruvate [cytosol] + D-Glucose [extracellular space] → D-Glucose 6-phosphate [cytosol] + Pyruvate [cytosol]. D-glucose transport via PEP:Pyr PTS, encoded by (WP_037692516.1 and WP_037696636.1) or (WP_037692518.1 and WP_037696636.1).
- D-Glucuronate [extracellular space] + H+ [extracellular space] ⇌ D-Glucuronate [cytosol] + H+ [cytosol]. D-glucuronate transport via proton symport, reversible, encoded by WP_037693944.1.
- ATP [cytosol] + H2O [cytosol] + L-Glutamine [extracellular space] → ADP [cytosol] + L-Glutamine [cytosol] + H+ [cytosol] + Phosphate [cytosol]. L-glutamine transport via ABC system (EC 3.6.3.21), encoded by WP_037699545.1 and WP_037701404.1 and WP_037701405.1 and WP_078840178.1.
- ATP [cytosol] + H2O [cytosol] + L-Glutamate [extracellular space] → ADP [cytosol] + L-Glutamate [cytosol] + H+ [cytosol] + Phosphate [cytosol]. L-glutamate transport via ABC system (EC 3.6.3.21), encoded by WP_037697954.1 and WP_037698053.1.
- L-Glutamate [extracellular space] + H+ [extracellular space] ⇌ L-Glutamate [cytosol] + H+ [cytosol]. L glutamate transport via proton symport  reversible, encoded by WP_037697437.1.
- ATP [cytosol] + H2O [cytosol] + Beta-1,3/1,4-glucan (Barley, n=6, Glc beta1->3,4 Glc) [extracellular space] → ADP [cytosol] + H+ [cytosol] + Phosphate [cytosol] + Beta-1,3/1,4-glucan (Barley, n=6, Glc beta1->3,4 Glc) [cytosol]. Glucan transport via ATP transporter, no gene assigned.
- ATP [cytosol] + H2O [cytosol] + Beta-1,3/1,4-glucan (Barley, n=4, Glc beta1->3,4 Glc) [extracellular space] → ADP [cytosol] + H+ [cytosol] + Phosphate [cytosol] + Beta-1,3/1,4-glucan (Barley, n=4, Glc beta1->3,4 Glc) [cytosol]. Glucan transport via ATP transporter, no gene assigned.
- L-Glutamate [extracellular space] + Sodium [extracellular space] → L-Glutamate [cytosol] + Sodium [cytosol]. Na+/glutamate symport, encoded by WP_037697437.1.
- Glycerol 3-phosphate [extracellular space] + H+ [extracellular space] → Glycerol 3-phosphate [cytosol] + H+ [cytosol]. Glycerol 3 phosphate transport in via proton symport, encoded by WP_037689665.1.
- ATP [cytosol] + H2O [cytosol] + Glycine betaine [extracellular space] → ADP [cytosol] + Glycine betaine [cytosol] + H+ [cytosol] + Phosphate [cytosol]. Glycine betaine transport via ABC system, encoded by (WP_037692458.1 and WP_037692711.1) or (WP_037697840.1 and WP_037697842.1 and WP_037697844.1 and WP_051956750.1).
- Glycine betaine [extracellular space] + H+ [extracellular space] ⇌ Glycine betaine [cytosol] + H+ [cytosol]. Glycine betaine transport via proton symport, reversible, no gene assigned.
- ATP [cytosol] + H2O [cytosol] + Glycerol 3-phosphate [extracellular space] → ADP [cytosol] + Glycerol 3-phosphate [cytosol] + H+ [cytosol] + Phosphate [cytosol]. Sn-Glycerol 3-phosphate transport via ABC system (EC 3.6.3.20), encoded by WP_037689045.1 and WP_037692867.1 and WP_037696528.1 and WP_078839903.1.
- Glycerol [extracellular space] → Glycerol [cytosol]. Glycerol transport via uniport (facilitated diffusion), encoded by WP_037700478.1.
- ATP [cytosol] + H2O [cytosol] + Hexanesulfonate [extracellular space] → ADP [cytosol] + H+ [cytosol] + Phosphate [cytosol] + Hexanesulfonate [cytosol]. Hexanesulfonate transport via ABC system, encoded by WP_037696345.1 and WP_037696349.1 and WP_037697536.1.
- H+ [extracellular space] + 4-Hydroxyphenylacetate [extracellular space] ⇌ H+ [cytosol] + 4-Hydroxyphenylacetate [cytosol]. Ydroxyphenylacetate transport in via proton symporter, encoded by WP_037693542.1.
- H+ [extracellular space] + Hydroquinone [extracellular space] ⇌ H+ [cytosol] + Hydroquinone [cytosol]. Hydroquinone transport inout via proton symport, no gene assigned.
- H+ [extracellular space] + Inosine [extracellular space] → H+ [cytosol] + Inosine [cytosol]. Inosine transport in via proton symport, encoded by WP_037697846.1.
- H+ [extracellular space] + Myo-Inositol [extracellular space] ⇌ H+ [cytosol] + Myo-Inositol [cytosol]. Inositol transport in via proton symport, no gene assigned.
- ATP [cytosol] + H2O [cytosol] + Isethionate [extracellular space] → ADP [cytosol] + H+ [cytosol] + Phosphate [cytosol] + Isethionate [cytosol]. Isethionate transport via ABC system, encoded by WP_037696345.1 and WP_037696349.1 and WP_037697536.1.
- ATP [cytosol] + H2O [cytosol] + L-Cysteate [extracellular space] → ADP [cytosol] + H+ [cytosol] + Phosphate [cytosol] + L-Cysteate [cytosol]. Cysteate transport via ABC system, encoded by WP_037696345.1 and WP_037696349.1 and WP_037697536.1.
- ATP [cytosol] + H2O [cytosol] + Laminaribiose [extracellular space] → ADP [cytosol] + H+ [cytosol] + Phosphate [cytosol] + Laminaribiose [cytosol]. Laminoribiose transport via ABC-transporter, no gene assigned.
- L-Lysine [cytosol] + H+ [extracellular space] → H+ [cytosol] + L-Lysine [extracellular space]. L lysine transport out via proton antiport reversible, encoded by WP_037691985.1.
- H+ [extracellular space] + L-Malate [extracellular space] ⇌ H+ [cytosol] + L-Malate [cytosol]. L malate reversible transport via proton symport, encoded by WP_037689394.1 or WP_037697437.1.
- ATP [cytosol] + H2O [cytosol] + Maltose [extracellular space] → ADP [cytosol] + H+ [cytosol] + Maltose [cytosol] + Phosphate [cytosol]. Maltose transport via ABC system (EC 3.6.3.19), encoded by WP_037692196.1 and WP_037692218.1 and WP_037698394.1.
- ATP [cytosol] + H2O [cytosol] + Maltoheptaose [extracellular space] → ADP [cytosol] + H+ [cytosol] + Maltoheptaose [cytosol] + Phosphate [cytosol]. MALTHPabc, no gene assigned.
- ATP [cytosol] + H2O [cytosol] + L-Methionine [extracellular space] → ADP [cytosol] + H+ [cytosol] + L-Methionine [cytosol] + Phosphate [cytosol]. L-methionine transport via ABC system, encoded by WP_037698893.1 and WP_037698894.1 and WP_037698896.1.
- Magnesium [extracellular space] → Magnesium [cytosol]. Magnesium transport in/out via permease (no H+), encoded by WP_037688873.1 or WP_037688881.1.
- ATP [cytosol] + H2O [cytosol] + Mn2+ [extracellular space] → ADP [cytosol] + H+ [cytosol] + Mn2+ [cytosol] + Phosphate [cytosol]. Manganese transport via ABC system (EC 3.6.3.35), no gene assigned.
- ATP [cytosol] + H2O [cytosol] + Methanesulfonate [extracellular space] → ADP [cytosol] + H+ [cytosol] + Methanesulfonate [cytosol] + Phosphate [cytosol]. Methanesulfonate transport via ABC system, encoded by WP_037696345.1 and WP_037696349.1 and WP_037697536.1.
- Sodium [cytosol] + 2 H+ [extracellular space] → 2 H+ [cytosol] + Sodium [extracellular space]. Sodium proton antiporter (H:NA is 2), encoded by WP_037690835.1.
- ATP [cytosol] + H2O [cytosol] + Nickel [extracellular space] → ADP [cytosol] + H+ [cytosol] + Nickel [cytosol] + Phosphate [cytosol]. Nickel transport via ABC system (EC 3.6.3.24), no gene assigned.
- H+ [periplasm] + Undecaprenyl diphosphate galactose-rhamnose-mannose-abequose-acetyl [cytosol] → H+ [cytosol] + Undecaprenyl diphosphate galactose-rhamnose-mannose-abequose-acetyl [periplasm]. O-antigen unit (O5) translocase, no gene assigned.
- Undecaprenyl diphosphate galactose-rhamnose-mannose-abequose-acetyl [periplasm] → Undecaprenyl diphosphate galactose-rhamnose-mannose-abequose-acetyl [extracellular space]. O-antigen unit (O5) translocase, no gene assigned.
- Phthiocerol dimycocerosate A (Mtb) [cytosol] → Phthiocerol dimycocerosate A (Mtb) [extracellular space]. Pdima translocase, no gene assigned.
- ATP [cytosol] + H2O [cytosol] + Phosphate [extracellular space] → ADP [cytosol] + H+ [cytosol] + 2 Phosphate [cytosol]. Phosphate transport via ABC system (EC 3.6.3.27), encoded by WP_037695798.1.
- ATP [cytosol] + H2O [cytosol] + L-Proline [extracellular space] → ADP [cytosol] + H+ [cytosol] + Phosphate [cytosol] + L-Proline [cytosol]. L-proline transport via ABC system, encoded by (WP_037692458.1 and WP_037692711.1) or (WP_037697840.1 and WP_037697842.1 and WP_037697844.1 and WP_051956750.1).
- ATP [cytosol] + H2O [cytosol] + Putrescine [extracellular space] → ADP [cytosol] + H+ [cytosol] + Phosphate [cytosol] + Putrescine [cytosol]. Putrescine transport via ABC system (EC 3.6.3.31), encoded by (WP_037689757.1 and WP_037689759.1 and WP_037689762.1 and WP_037689784.1) or (WP_037697179.1 and WP_037697181.1 and WP_037697185.1 and WP_037697187.1).
- H+ [extracellular space] + Raffinose [extracellular space] → H+ [cytosol] + Raffinose [cytosol]. Raffinose transport in via proton symport, no gene assigned.
- N Ribosylnicotinamide C11H15N2O5 [extracellular space] → N Ribosylnicotinamide C11H15N2O5 [periplasm]. Nicotinamide riboside transport into periplasm, no gene assigned.
- N Ribosylnicotinamide C11H15N2O5 [periplasm] → N Ribosylnicotinamide C11H15N2O5 [cytosol]. Nicotinamide riboside transport, encoded by WP_037696735.1 or WP_037700148.1.
- H+ [extracellular space] + Shikimate [extracellular space] ⇌ H+ [cytosol] + Shikimate [cytosol]. SKMt2, encoded by WP_037688657.1.
- ATP [cytosol] + H2O [cytosol] + Spermidine [extracellular space] → ADP [cytosol] + H+ [cytosol] + Phosphate [cytosol] + Spermidine [cytosol]. Spermidine transport via ABC system (EC 3.6.3.31), encoded by (WP_037689757.1 and WP_037689759.1 and WP_037689762.1 and WP_037689784.1) or (WP_037697179.1 and WP_037697181.1 and WP_037697185.1 and WP_037697187.1).
- Sulfur [extracellular space] ⇌ Sulfur [cytosol]. Sulfur diffusion, spontaneous (no gene).
- ATP [cytosol] + H2O [cytosol] + Sulfoacetate [extracellular space] → ADP [cytosol] + H+ [cytosol] + Phosphate [cytosol] + Sulfoacetate [cytosol]. Sulfoacetate transport via ABC system, encoded by WP_037696345.1 and WP_037696349.1 and WP_037697536.1.
- ATP [cytosol] + H2O [cytosol] + Taurine [extracellular space] → ADP [cytosol] + H+ [cytosol] + Phosphate [cytosol] + Taurine [cytosol]. Taurine transport via ABC system (EC 3.6.3.36), encoded by (WP_037696345.1 and WP_037696349.1 and WP_037697536.1) or (WP_037697536.1 and WP_037697608.1 and WP_037701599.1).
- H+ [extracellular space] + L-Threonine [extracellular space] ⇌ H+ [cytosol] + L-Threonine [cytosol]. L threonine reversible transport via proton symport, encoded by WP_037690999.1.
- H+ [extracellular space] + Uracil [extracellular space] → H+ [cytosol] + Uracil [cytosol]. Uracil transport in via proton symport, encoded by WP_037699705.1.
- H+ [extracellular space] + Urate [extracellular space] ⇌ H+ [cytosol] + Urate [cytosol]. Urate permease, encoded by WP_037692018.1 or WP_078839998.1.
- H+ [extracellular space] + Xanthine [extracellular space] → H+ [cytosol] + Xanthine [cytosol]. Xanthine transport in via proton symport, encoded by WP_078839998.1.
- ATP [cytosol] + H2O [cytosol] + Xylotriose [extracellular space] → ADP [cytosol] + H+ [cytosol] + Phosphate [cytosol] + Xylotriose [cytosol]. Xylotriose ABC transport, no gene assigned.
- ATP [cytosol] + H2O [cytosol] + D-Xylose [extracellular space] → ADP [cytosol] + H+ [cytosol] + Phosphate [cytosol] + D-Xylose [cytosol]. D-xylose transport via ABC system, encoded by (WP_037692075.1 and WP_051956678.1 and WP_051956981.1) or (WP_037700842.1 and WP_037700845.1 and WP_051956949.1).
- ATP [cytosol] + H2O [cytosol] + Xylan (4 backbone units, 1 glcur side chain) [extracellular space] → ADP [cytosol] + H+ [cytosol] + Phosphate [cytosol] + Xylan (4 backbone units, 1 glcur side chain) [cytosol]. Oligo-xylan ABC transport, no gene assigned.
- ATP [cytosol] + H2O [cytosol] + Xylobiose [extracellular space] → ADP [cytosol] + H+ [cytosol] + Phosphate [cytosol] + Xylobiose [cytosol]. Xylobiose ABC transport, no gene assigned.
- Cadmium [cytosol] + H+ [extracellular space] + Potassium [extracellular space] → H+ [cytosol] + Potassium [cytosol] + Cadmium [extracellular space]. Cadminum transport out via antiport, encoded by WP_037698810.1.
- Potassium [cytosol] + Sodium [extracellular space] → Sodium [cytosol] + Potassium [extracellular space]. NAKtr, encoded by WP_078840169.1.
- ATP [cytosol] + H2O [cytosol] + Potassium [extracellular space] → ADP [cytosol] + H+ [cytosol] + Potassium [cytosol] + Phosphate [cytosol]. Potassium ABC transporter (EC 3.6.3.12), encoded by WP_037701208.1 and WP_037701209.1 and WP_037701780.1.
- Zinc [cytosol] + H+ [extracellular space] + Potassium [extracellular space] → H+ [cytosol] + Potassium [cytosol] + Zinc [extracellular space]. Zinc transport out via antiport, encoded by WP_037698810.1.
- ATP [cytosol] + H2O [cytosol] + Cu2+ [extracellular space] → ADP [cytosol] + Cu2+ [cytosol] + H+ [cytosol] + Phosphate [cytosol]. Copper transport via ABC system (EC 3.6.3.4), encoded by WP_078840035.1.
- ATP [cytosol] + Cu2+ [cytosol] + H2O [cytosol] → ADP [cytosol] + H+ [cytosol] + Phosphate [cytosol] + Cu2+ [extracellular space]. Copper export via ATPase (EC 3.6.3.4), encoded by WP_037694168.1 or WP_037694983.1 or WP_078840035.1.

Genes: WP_037697846.1, WP_037702355.1, WP_037695259.1, WP_078840459.1, WP_037696585.1, WP_051956678.1, WP_051956981.1, WP_037691387.1, WP_037697437.1, WP_037698233.1, WP_078839964.1, WP_037696345.1, WP_037696349.1, WP_037697536.1, WP_078840053.1, WP_037692241.1, WP_037696548.1, WP_037698810.1, WP_037692458.1, WP_037692711.1, WP_037697840.1, WP_037697842.1, WP_037697844.1, WP_051956750.1, WP_037688881.1, WP_037694472.1, WP_078840035.1, WP_037694168.1, WP_037694983.1, WP_037688047.1, WP_037688791.1, WP_037688796.1, WP_078839854.1, WP_037698701.1, WP_037689873.1, WP_037689394.1, WP_037697850.1, WP_037693944.1, WP_037692516.1, WP_037696636.1, WP_037692518.1, WP_037699545.1, WP_037701404.1, WP_037701405.1, WP_078840178.1, WP_037697954.1, WP_037698053.1, WP_037689665.1, WP_037689045.1, WP_037692867.1, WP_037696528.1, WP_078839903.1, WP_037700478.1, WP_037693542.1, WP_037701208.1, WP_037701209.1, WP_037701780.1, WP_037691985.1, WP_037692196.1, WP_037692218.1, WP_037698394.1, WP_037698893.1, WP_037698894.1, WP_037698896.1, WP_037688873.1, WP_078840169.1, WP_037690835.1, WP_037695798.1, WP_037689757.1, WP_037689759.1, WP_037689762.1, WP_037689784.1, WP_037697179.1, WP_037697181.1, WP_037697185.1, WP_037697187.1, WP_037696735.1, WP_037700148.1, WP_037688657.1, WP_037697608.1, WP_037701599.1, WP_037690999.1, WP_037699705.1, WP_037692018.1, WP_078839998.1, WP_037692075.1, WP_037700842.1, WP_037700845.1, WP_051956949.1